# Glutathione metabolism - Hymenobacter qilianensis
KEGG pathway hqi00480
Organism: Hymenobacter qilianensis (Prokaryotes > Bacteria > Bacteroidota > Hymenobacter)
Genes are placed on KEGG's reference pathway by orthology. The organism may not use every step.
Class: Metabolism > Metabolism of other amino acids

Reactions:
- L-Glutamate => gamma-L-Glutamyl-L-cysteine. ATP + L-Glutamate + L-Cysteine <=> ADP + Orthophosphate + gamma-L-Glutamyl-L-cysteine (R00894, EC 6.3.2.2). Catalysed by glutamate---cysteine ligase / carboxylate-amine ligase: H9L05_15310.
- Glutathione => Glutathione disulfide. Hydrogen peroxide + 2 Glutathione <=> Glutathione disulfide + 2 H2O (R00274, EC 1.11.1.9). Catalysed by glutathione peroxidase: H9L05_12995.
- Glutathione => Cys-Gly + L-Glutamate. Glutathione + H2O <=> Cys-Gly + L-Glutamate (R00494, EC 3.4.19.13). Catalysed by gamma-glutamyltranspeptidase / glutathione hydrolase: ggt (H9L05_12570).
- Cys-Gly => Glycine + L-Cysteine. Cys-Gly + H2O <=> L-Cysteine + Glycine (R00899, EC 3.4.11.2). Catalysed by aminopeptidase N: H9L05_10175, H9L05_14080, H9L05_17790.
- Glutathione + L-Amino acid => (5-L-Glutamyl)-L-amino acid + Cys-Gly. Glutathione + L-Amino acid <=> Cys-Gly + (5-L-Glutamyl)-L-amino acid (R01262, EC 2.3.2.2). Catalysed by gamma-glutamyltranspeptidase / glutathione hydrolase: ggt.
- R-S-Glutathione => R-S-Cysteinylglycine + L-Glutamate. R-S-Glutathione + H2O <=> R-S-Cysteinylglycine + L-Glutamate (R03916, EC 2.3.2.2). Catalysed by gamma-glutamyltranspeptidase / glutathione hydrolase: ggt.
- R-S-Cysteinylglycine => S-Substituted L-cysteine + Glycine. R-S-Cysteinylglycine + H2O <=> S-Substituted L-cysteine + Glycine (R04951, EC 3.4.11.2). Catalysed by aminopeptidase N: H9L05_10175, H9L05_14080, H9L05_17790.
- NADP+ => NADPH. Isocitrate + NADP+ <=> 2-Oxoglutarate + CO2 + NADPH + H+ (R00267, EC 1.1.1.42). Catalysed by isocitrate dehydrogenase: icd (H9L05_03485), H9L05_15225.
- NADP+ => NADPH. 6-Phospho-D-gluconate + NADP+ <=> D-Ribulose 5-phosphate + CO2 + NADPH + H+ (R01528, EC 1.1.1.44). Catalysed by 6-phosphogluconate dehydrogenase: gndA (H9L05_00675).
- NADP+ => NADPH. beta-D-Glucose 6-phosphate + NADP+ <=> D-Glucono-1,5-lactone 6-phosphate + NADPH + H+ (R02736, EC 1.1.1.363, 1.1.1.49). Catalysed by glucose-6-phosphate 1-dehydrogenase: zwf (H9L05_00670).
